# Glycine, serine and threonine metabolism - Bacillus megaterium NBRC 15308 = ATCC 14581
KEGG pathway bmeg00260
Organism: Bacillus megaterium NBRC 15308 = ATCC 14581 (Prokaryotes > Bacteria > Bacilli > Priestia)
Derived from the reference map by orthology, which does not show that the pathway is active here.
Class: Metabolism > Amino acid metabolism

[Threonine biosynthesis, aspartate => homoserine => threonine (module M00018, complete in this genome)]
1. L-Aspartate => 4-Phospho-L-aspartate. ATP + L-Aspartate <=> ADP + 4-Phospho-L-aspartate (R00480, EC 2.7.2.4). Catalysed by aspartate kinase: BG04_1055, BG04_1718, BG04_4442.
2. 4-Phospho-L-aspartate => L-Aspartate 4-semialdehyde. L-Aspartate 4-semialdehyde + Orthophosphate + NADP+ <=> 4-Phospho-L-aspartate + NADPH + H+ (R02291, EC 1.2.1.11). Catalysed by aspartate-semialdehyde dehydrogenase: asd (BG04_1056).
3. L-Aspartate 4-semialdehyde <=> L-Homoserine. L-Homoserine + NAD+ <=> L-Aspartate 4-semialdehyde + NADH + H+ (R01773, EC 1.1.1.3). Catalysed by homoserine dehydrogenase: BG04_1965, BG04_5935. Alternatively: L-Homoserine + NADP+ <=> L-Aspartate 4-semialdehyde + NADPH + H+ (R01775, EC 1.1.1.3). Catalysed by homoserine dehydrogenase: BG04_1965, BG04_5935.
4. L-Homoserine => O-Phospho-L-homoserine. ATP + L-Homoserine <=> ADP + O-Phospho-L-homoserine (R01771, EC 2.7.1.39). Catalysed by homoserine kinase: thrB (BG04_1963).
5. O-Phospho-L-homoserine => L-Threonine. O-Phospho-L-homoserine + H2O <=> L-Threonine + Orthophosphate (R01466, EC 4.2.3.1). Catalysed by threonine synthase: thrC (BG04_1964), BG04_318.

[Betaine biosynthesis, choline => betaine (module M00555, complete in this genome)]
1. Choline => Betaine aldehyde. Choline + NAD+ <=> Betaine aldehyde + NADH + H+ (R08557, EC 1.1.1.1). Catalysed by choline dehydrogenase: gbsB (BG04_2100). Alternatively: Choline + NADP+ <=> Betaine aldehyde + NADPH + H+ (R08558, EC 1.1.1.1). Catalysed by choline dehydrogenase: gbsB.
2. Betaine aldehyde => Betaine. Betaine aldehyde + NAD+ + H2O <=> Betaine + NADH + 2 H+ (R02565, EC 1.2.1.8). Catalysed by betaine-aldehyde dehydrogenase: betB (BG04_2099), BG04_3158, BG04_4631. Alternatively: Betaine aldehyde + NADP+ + H2O <=> Betaine + NADPH + 2 H+ (R02566, EC 1.2.1.8). Catalysed by betaine-aldehyde dehydrogenase: betB, BG04_3158, BG04_4631.

[Serine biosynthesis, glycerate-3P => serine (module M00020, complete in this genome)]
1. 3-Phospho-D-glycerate <=> 3-Phosphonooxypyruvate. 3-Phospho-D-glycerate + NAD+ <=> 3-Phosphonooxypyruvate + NADH + H+ (R01513, EC 1.1.1.95). Catalysed by D-3-phosphoglycerate dehydrogenase / 2-oxoglutarate reductase: serA (BG04_1283), BG04_4795.
2. 3-Phosphonooxypyruvate <=> O-Phospho-L-serine. O-Phospho-L-serine + 2-Oxoglutarate <=> 3-Phosphonooxypyruvate + L-Glutamate (R04173, EC 2.6.1.52). Catalysed by phosphoserine aminotransferase: serC (BG04_2877).
3. O-Phospho-L-serine => L-Serine. O-Phospho-L-serine + H2O <=> L-Serine + Orthophosphate (R00582, EC 3.1.3.3). Catalysed by phosphoserine phosphatase: BG04_4975.

[Glycine cleavage system (module M00621, complete in this genome)]
1. Glycine + Lipoylprotein <=> [Protein]-S8-aminomethyldihydrolipoyllysine + CO2 (R03425, EC 1.4.4.2). Catalysed by glycine cleavage system P protein (glycine dehydrogenase) subunit 1: BG04_1402; glycine cleavage system P protein (glycine dehydrogenase) subunit 2: BG04_1401.
2. [Protein]-S8-aminomethyldihydrolipoyllysine + Tetrahydrofolate <=> Dihydrolipoylprotein + 5,10-Methylenetetrahydrofolate + Ammonia (R04125, EC 2.1.2.10). Catalysed by glycine cleavage system T protein (aminomethyltransferase): gcvT (BG04_1403).
3. Dihydrolipoylprotein => Lipoylprotein. Dihydrolipoylprotein + NAD+ <=> Lipoylprotein + NADH + H+ (R03815, EC 1.8.1.4). Catalysed by dihydrolipoyl dehydrogenase: lpdA (BG04_1358), lpdA (BG04_3643), lpdA (BG04_4215).
4. From the substrate of step 2: Glycine + Tetrahydrofolate => Ammonia + 5,10-Methylenetetrahydrofolate. Glycine + Tetrahydrofolate + NAD+ <=> 5,10-Methylenetetrahydrofolate + Ammonia + CO2 + NADH + H+ (R01221, EC 1.4.1.27). Catalysed by glycine cleavage system P protein (glycine dehydrogenase) subunit 1: BG04_1402; glycine cleavage system P protein (glycine dehydrogenase) subunit 2: BG04_1401; dihydrolipoyl dehydrogenase: lpdA; glycine cleavage system T protein (aminomethyltransferase): gcvT; glycine cleavage system H protein: gcvH (BG04_1993).

[Betaine degradation, bacteria, betaine => pyruvate (module M00975, partly present)]
1. Betaine => N,N-Dimethylglycine. Reaction R13016. No gene is listed for this step.
2. N,N-Dimethylglycine => Sarcosine. N,N-Dimethylglycine + Tetrahydrofolate + Oxygen <=> Sarcosine + 5,10-Methylenetetrahydrofolate + Hydrogen peroxide (R01564, EC 1.5.3.10). Catalysed by dimethylglycine oxidase: dmg (BG04_3831).
3. Sarcosine => Glycine. Sarcosine + H2O + Oxygen <=> Glycine + Formaldehyde + Hydrogen peroxide (R00610, EC 1.5.3.1). Catalysed by sarcosine oxidase: soxA (BG04_3832).
4. Glycine <=> L-Serine. 5,10-Methylenetetrahydrofolate + Glycine + H2O <=> Tetrahydrofolate + L-Serine (R00945, EC 2.1.2.1). Catalysed by glycine hydroxymethyltransferase: BG04_2154.
5. L-Serine => Pyruvate. L-Serine <=> Pyruvate + Ammonia (R00220, EC 4.3.1.17, 4.3.1.19). Catalysed by L-serine dehydratase: sdaAA (BG04_1143), sdaAB (BG04_1144); threonine dehydratase: BG04_5941, ilvA (BG04_974).

[Further reactions]
L-Aspartate 4-semialdehyde => L-2,4-Diaminobutanoate. L-Glutamate + L-Aspartate 4-semialdehyde <=> 2-Oxoglutarate + L-2,4-Diaminobutanoate (R06977, EC 2.6.1.76). Catalysed by diaminobutyrate-2-oxoglutarate transaminase: BG04_987.
Ectoine => N(alpha)-Acetyl-L-2,4-diaminobutyrate. Ectoine + H2O <=> N(alpha)-Acetyl-L-2,4-diaminobutyrate (R09800, EC 3.5.4.44). Catalysed by ectoine hydrolase: BG04_5939.
L-Cystathionine <=> L-Cysteine. L-Cystathionine + H2O <=> L-Cysteine + Ammonia + 2-Oxobutanoate (R01001, EC 4.4.1.1). Catalysed by cystathionine gamma-lyase / homocysteine desulfhydrase: BG04_1586, BG04_4883.
L-2,4-Diaminobutanoate => 1,3-Diaminopropane. L-2,4-Diaminobutanoate <=> 1,3-Diaminopropane + CO2 (R07650, EC 4.1.1.86). Catalysed by L-2,4-diaminobutyrate decarboxylase: BG04_986.
5-Hydroxyectoine <=> (2S,3S)-2-Acetamido-3-hydroxy-4-aminobutyrate. 5-Hydroxyectoine + H2O <=> (2S,3S)-2-Acetamido-3-hydroxy-4-aminobutyrate (R13638, EC 3.5.4.44). Catalysed by ectoine hydrolase: BG04_5939.
Glycine <=> L-2-Amino-3-oxobutanoic acid. Acetyl-CoA + Glycine <=> CoA + L-2-Amino-3-oxobutanoic acid (R00371, EC 2.3.1.29). Catalysed by glycine C-acetyltransferase: BG04_3849.
L-Threonine => 2-Oxobutanoate. L-Threonine <=> 2-Oxobutanoate + Ammonia (R00996, EC 4.3.1.19). Catalysed by threonine dehydratase: BG04_5941, ilvA.
L-Serine <=> D-Serine (R00589, EC 5.1.1.10). Catalysed by amino-acid racemase: BG04_494.
D-Serine <=> Pyruvate. D-Serine <=> Pyruvate + Ammonia (R00221, EC 4.3.1.18). Catalysed by D-serine dehydratase: dsdA (BG04_4387).
L-Serine => Phosphatidylserine. CDP-diacylglycerol + L-Serine <=> CMP + Phosphatidylserine (R01800, EC 2.7.8.8). Catalysed by CDP-diacylglycerol---serine O-phosphatidyltransferase: pssA (BG04_1581), BG04_5036.
L-Serine => L-Tryptophan. L-Serine + Indoleglycerol phosphate <=> L-Tryptophan + D-Glyceraldehyde 3-phosphate + H2O (R02722, EC 4.2.1.20). Catalysed by tryptophan synthase alpha chain: trpA (BG04_1237); tryptophan synthase beta chain: trpB (BG04_1238).
D-Glycerate => 2-Phospho-D-glycerate. D-Glycerate + ATP <=> 2-Phospho-D-glycerate + ADP (R08572, EC 2.7.1.165). Catalysed by glycerate 2-kinase: BG04_5249.
2-Phospho-D-glycerate <=> 3-Phospho-D-glycerate (R01518, EC 5.4.2.11, 5.4.2.12). Catalysed by 2,3-bisphosphoglycerate-dependent phosphoglycerate mutase: BG04_2846, BG04_735; 2,3-bisphosphoglycerate-independent phosphoglycerate mutase: gpmI (BG04_2040).

[Modules complete in this genome]
Serine biosynthesis, glycerate-3P => serine (M00020)
Threonine biosynthesis, aspartate => homoserine => threonine (M00018)
Betaine biosynthesis, choline => betaine (M00555)
Glycine cleavage system (M00621)
